A KEGG organism pathway
Organism: Osmia bicornis bicornis (red mason bee) (Eukaryotes > Animals > Insects > Hymenoptera)
Projected from a reference pathway through KEGG orthologs, so not all of it need apply to this organism.

[Interactions and regulation (reference wiring, genes placed by orthology)]
Cubn binds 114879876 [AMN].
Cyanocobalamin/Methylcobalamin/Cobamide coenzyme binds Cubn.

[Genes]
Cubn (114878542): cubilin isoform X1 [K14616]
114879876: uncharacterized protein LOC114879876 [K18259]
MRP (114872159): multidrug resistance-associated protein 1 isoform X1 [K05665; EC 7.6.2.3]

Name of this pathway: Vitamin digestion and absorption - Osmia bicornis bicornis (red mason bee)
KEGG pathway obb04977
Class: Organismal Systems > Digestive system
